Lipopolysaccharide biosynthesis in Iodobacter fluviatilis

Class: Bacterial outer membrane biogenesis. Proteins placed by automatic annotation (unreviewed entries).

Member: 3-deoxy-8-phosphooctulonate synthase (EC 2.5.1.55). Genes: kdsA (C1H71_17985, A0A7G3GCM9)
  D-arabinose 5-phosphate + phosphoenolpyruvate + H2O = 3-deoxy-alpha-D-manno-2-octulosonate-8-phosphate + phosphate [RHEA:14053]
